# Valine, leucine and isoleucine degradation - Xenorhabdus griffiniae
KEGG pathway xgr00280
Organism: Xenorhabdus griffiniae (Prokaryotes > Bacteria > Enterobacteria > Xenorhabdus)
Projected from a reference pathway through KEGG orthologs, so not all of it need apply to this organism.
Only part of this genome's gene assignments is listed here.
Class: Metabolism > Amino acid metabolism

## Reactions
- L-Leucine <=> 4-Methyl-2-oxopentanoate. L-Leucine + 2-Oxoglutarate <=> 4-Methyl-2-oxopentanoate + L-Glutamate (R01090, EC 2.6.1.42). Catalysed by branched-chain amino acid aminotransferase: QL128_19770.
- Enzyme N6-(dihydrolipoyl)lysine => Enzyme N6-(lipoyl)lysine. Enzyme N6-(dihydrolipoyl)lysine + NAD+ <=> Enzyme N6-(lipoyl)lysine + NADH + H+ (R07618, EC 1.8.1.4). Catalysed by dihydrolipoyl dehydrogenase: lpdA (QL128_04545).
- Propanoyl-CoA => (S)-Methylmalonyl-CoA. ATP + Propanoyl-CoA + HCO3- <=> ADP + Orthophosphate + (S)-Methylmalonyl-CoA (R01859, EC 6.4.1.3). Catalysed by acetyl-CoA/propionyl-CoA/long-chain acyl-CoA carboxylase, biotin carboxylase, biotin carboxyl carrier protein: QL128_01895.
- 2-Methylbut-2-enoyl-CoA => (2S,3S)-3-Hydroxy-2-methylbutanoyl-CoA. (2S,3S)-3-Hydroxy-2-methylbutanoyl-CoA <=> 2-Methylbut-2-enoyl-CoA + H2O (R04204, EC 4.2.1.17). Catalysed by enoyl-CoA hydratase: paaF (QL128_00585); 3-hydroxyacyl-CoA dehydrogenase / enoyl-CoA hydratase / 3-hydroxybutyryl-CoA epimerase: fadJ (QL128_06800); 3-hydroxyacyl-CoA dehydrogenase / enoyl-CoA hydratase / 3-hydroxybutyryl-CoA epimerase / enoyl-CoA isomerase: fadB (QL128_03610).
- (2S,3S)-3-Hydroxy-2-methylbutanoyl-CoA <=> 2-Methylacetoacetyl-CoA. (2S,3S)-3-Hydroxy-2-methylbutanoyl-CoA + NAD+ <=> 2-Methylacetoacetyl-CoA + NADH + H+ (R04203, EC 1.1.1.35). Catalysed by 3-hydroxyacyl-CoA dehydrogenase / enoyl-CoA hydratase / 3-hydroxybutyryl-CoA epimerase: fadJ; 3-hydroxyacyl-CoA dehydrogenase / enoyl-CoA hydratase / 3-hydroxybutyryl-CoA epimerase / enoyl-CoA isomerase: fadB.
- 2-Methylacetoacetyl-CoA => Propanoyl-CoA + Acetyl-CoA. Propanoyl-CoA + Acetyl-CoA <=> CoA + 2-Methylacetoacetyl-CoA (R00927, EC 2.3.1.16). Catalysed by acetyl-CoA acyltransferase: fadA (QL128_03605), fadI (QL128_06795).
- Acetyl-CoA <=> Acetoacetyl-CoA. 2 Acetyl-CoA <=> CoA + Acetoacetyl-CoA (R00238, EC 2.3.1.16). Catalysed by acetyl-CoA acyltransferase: fadA, fadI.
- 2-Methylprop-2-enoyl-CoA => (S)-3-Hydroxyisobutyryl-CoA. 2-Methylprop-2-enoyl-CoA + H2O <=> (S)-3-Hydroxyisobutyryl-CoA (R04224, EC 4.2.1.17). Catalysed by enoyl-CoA hydratase: paaF; 3-hydroxyacyl-CoA dehydrogenase / enoyl-CoA hydratase / 3-hydroxybutyryl-CoA epimerase: fadJ; 3-hydroxyacyl-CoA dehydrogenase / enoyl-CoA hydratase / 3-hydroxybutyryl-CoA epimerase / enoyl-CoA isomerase: fadB.
- (S)-Methylmalonate semialdehyde => Methylmalonate. (S)-Methylmalonate semialdehyde + NAD+ + H2O <=> Methylmalonate + NADH + H+ (R03869, EC 1.2.1.3). Catalysed by aldehyde dehydrogenase (NAD+): QL128_04230.
- 3-Methylcrotonyl-CoA <=> 3-Hydroxyisovaleryl-CoA. 3-Hydroxyisovaleryl-CoA <=> 3-Methylcrotonyl-CoA + H2O (R04137, EC 4.2.1.17). Catalysed by enoyl-CoA hydratase: paaF; 3-hydroxyacyl-CoA dehydrogenase / enoyl-CoA hydratase / 3-hydroxybutyryl-CoA epimerase: fadJ; 3-hydroxyacyl-CoA dehydrogenase / enoyl-CoA hydratase / 3-hydroxybutyryl-CoA epimerase / enoyl-CoA isomerase: fadB.
- L-Valine <=> 3-Methyl-2-oxobutanoic acid. L-Valine + 2-Oxoglutarate <=> 3-Methyl-2-oxobutanoic acid + L-Glutamate (R01214, EC 2.6.1.42). Catalysed by branched-chain amino acid aminotransferase: QL128_19770.
- 2-Methyl-3-oxopropanoate => Propanoyl-CoA. 2-Methyl-3-oxopropanoate + CoA + NAD+ <=> Propanoyl-CoA + CO2 + NADH + H+ (R00922, EC 1.2.1.27). Catalysed by malonate-semialdehyde dehydrogenase (acetylating) / methylmalonate-semialdehyde dehydrogenase: QL128_15650.
- L-Isoleucine <=> (S)-3-Methyl-2-oxopentanoic acid. L-Isoleucine + 2-Oxoglutarate <=> (S)-3-Methyl-2-oxopentanoic acid + L-Glutamate (R02199, EC 2.6.1.42). Catalysed by branched-chain amino acid aminotransferase: QL128_19770.
- L-3-Aminoisobutanoate <=> (S)-Methylmalonate semialdehyde. L-Alanine + (S)-Methylmalonate semialdehyde <=> Pyruvate + L-3-Aminoisobutanoate (R04187, EC 2.6.1.18). Catalysed by beta-alanine--pyruvate transaminase: QL128_10380.
